Fatty acid beta-oxidation in Streptomyces finlayi

Class: Lipid metabolism. Proteins placed by automatic annotation (unreviewed entries).

Member: 3-hydroxyacyl-CoA dehydrogenase (EC 1.1.1.35). Genes: F0344_02845 (A0A7G7BEC1), F0344_05555 (A0A7G7BFN0)
  a (3S)-3-hydroxyacyl-CoA + NAD(+) = a 3-oxoacyl-CoA + NADH + H(+) [RHEA:22432]
